A KEGG organism pathway
Organism: Halorussus salilacus (Prokaryotes > Archaea > Methanobacteriota > Halorussus)
The steps and any description are KEGG's general ones. This genome's genes are matched to them by orthology.

[Reaction sequence 1]
(1) Pyruvate => (R)-2-Methylmalate. Acetyl-CoA + Pyruvate + H2O <=> (R)-2-Methylmalate + CoA (R07399, EC 2.3.3.21). Catalysed by (R)-citramalate synthase: NGM10_05525.
(2) (R)-2-Methylmalate <=> 2-Methylmaleate. (R)-2-Methylmalate <=> 2-Methylmaleate + H2O (R03896, EC 4.2.1.35). Catalysed by 3-isopropylmalate/(R)-2-methylmalate dehydratase large subunit: leuC (NGM10_00750); 3-isopropylmalate/(R)-2-methylmalate dehydratase small subunit: leuD (NGM10_00755).
(3) 2-Methylmaleate <=> D-erythro-3-Methylmalate. 2-Methylmaleate + H2O <=> D-erythro-3-Methylmalate (R03898, EC 4.2.1.35). Catalysed by 3-isopropylmalate/(R)-2-methylmalate dehydratase large subunit: leuC; 3-isopropylmalate/(R)-2-methylmalate dehydratase small subunit: leuD.
(4) D-erythro-3-Methylmalate <=> 2-Oxobutanoate. 2-Oxobutanoate + CO2 + NADH + H+ <=> D-erythro-3-Methylmalate + NAD+ (R00994, EC 1.1.1.85). Catalysed by 3-isopropylmalate dehydrogenase: NGM10_00760.

[Further reactions]
  Pyruvate => (S)-2-Acetolactate. (S)-2-Acetolactate + CO2 <=> 2 Pyruvate (R00226, EC 2.2.1.6). Catalysed by acetolactate synthase I/II/III large subunit: ilvB (NGM10_00730), NGM10_11600, NGM10_15930; acetolactate synthase I/III small subunit: ilvN (NGM10_00735).
  Itaconate <=> Itaconyl-CoA. ATP + Itaconate + CoA <=> ADP + Orthophosphate + Itaconyl-CoA (R02404, EC 6.2.1.5). Catalysed by succinyl-CoA synthetase alpha subunit: sucD (NGM10_13875); succinyl-CoA synthetase beta subunit: sucC (NGM10_13880).
  (3S)-Citramalyl-CoA <=> Itaconyl-CoA. (3S)-Citramalyl-CoA <=> Itaconyl-CoA + H2O (R02491, EC 4.2.1.56). Catalysed by itaconyl-CoA hydratase: NGM10_17940.

This pathway is C5-Branched dibasic acid metabolism - Halorussus salilacus.
KEGG pathway hayc00660
Class: Metabolism > Carbohydrate metabolism

[Modules complete in this genome]
  Isoleucine biosynthesis, pyruvate => 2-oxobutanoate (M00535)
